AMP biosynthesis via de novo pathway in Acetobacterium woodii DSM 1030

Class: Purine metabolism. Proteins placed by automatic annotation (unreviewed entries).

Sub-pathway: AMP from IMP
Step 1 of 2: adenylosuccinate synthase (EC 6.3.4.4). Genes: purA (Awo_c01940, H6LFQ8)
  IMP + L-aspartate + GTP = N(6)-(1,2-dicarboxyethyl)-AMP + GDP + phosphate + 2 H(+) [RHEA:15753]
Step 2 of 2: adenylosuccinate lyase (EC 4.3.2.2). Genes: purB (Awo_c19590, H6LJY4)
  (2S)-2-[5-amino-1-(5-phospho-beta-D-ribosyl)imidazole-4-carboxamido]succinate = 5-amino-1-(5-phospho-beta-D-ribosyl)imidazole-4-carboxamide + fumarate [RHEA:23920]
  N(6)-(1,2-dicarboxyethyl)-AMP = fumarate + AMP [RHEA:16853]
